Target: Ints4
Organism: Mus musculus (translated from human by orthology)
Identifier: Q8CIM8
Protein name: Integrator complex subunit 4

Regulation collected from pathway and interaction resources:
Ar (Androgen receptor) regulates transcription of Ints4 [HTRIdb; PMID 20610535]
Binding partners, no direction known: Hgs [HINT, IntAct; PMID 26871637, 25416956, 31515488]; Ints9 [HINT, IntAct; PMID 33243860, 33548203, 33961781, 34762484, 36869814, 38570683]